Organism: Miscanthus sinensis
Source: MapMan bin assignment (PLAZA 5.0)

Genes assigned to this bin (6):
Misin05G280700, Misin06G271800, Misin07G063000, Misin07G299000, Misin08G060300, Misin13G118100

MapMan bin: Amino acid metabolism > biosynthesis > shikimate family > phenylalanine and tyrosine > chorismate mutase
Identifier: 4.1.5.2.1
Parent bin: Amino acid metabolism > biosynthesis > shikimate family > phenylalanine and tyrosine
